One subsystem of Alcaligenes sp. CHO6 (Dengtongchu/Genome-metabolic-model), a genome-scale metabolic model of Alcaligenes sp. CHO6: 5 reactions and 2 genes.
The model file names no subsystems; reactions are grouped by the subsystem or pathway that their identifiers have in BiGG, VMH, KEGG or MetaCyc, so a group may be only a fragment of its pathway.

1. Arsenite transporter via proton antiport  periplasm
   Arsenite [cytosol] + H+ [periplasm] => Arsenite [periplasm] + H+ [cytosol]
   Genes: WP_336580068.1

2. Cadmium  Cd2  transport out via proton antiport  cytosolexternal
   Cadmium [cytosol] + H+ [periplasm] => Cadmium [extracellular space] + H+ [cytosol]
   Genes: WP_301606746.1

3. Cadmium  Cd2  transport out via proton antiport  periplasmexternal
   Cadmium [periplasm] + H+ [periplasm] => Cadmium [extracellular space] + H+ [cytosol]
   Genes: WP_301606746.1

4. Zinc  Zn2  transport out via proton antiport  cytosolexternal
   H+ [periplasm] + Zinc [cytosol] => H+ [cytosol] + Zinc [extracellular space]
   Genes: WP_301606746.1

5. Zinc  Zn2  transport out via proton antiport  periplasmexternal
   H+ [periplasm] + Zinc [periplasm] => H+ [cytosol] + Zinc [extracellular space]
   Genes: WP_301606746.1

Subsystem: Heavy Metal Tolerance